# RNA processing > RNA chaperone activities

Organism: Panicum hallii
Source: MapMan bin assignment (PLAZA 5.0)

RNA processing > RNA chaperone activities > RNA chaperone (CSP) (3):
Pahal.1G016100, Pahal.4G314500, Pahal.7G303100

RNA processing > RNA chaperone activities > RNA chaperone (RZ1) (1):
Pahal.9G134600

RNA processing > RNA chaperone activities > RNA chaperone (LA/IRP2) (2):
- Pahal.7G205900
- Pahal.1G302400

Identifier: 16.7
Parent bin: RNA processing
Child terms with annotated genes: RNA processing > RNA chaperone activities > RNA chaperone (CSP) (3); RNA processing > RNA chaperone activities > RNA chaperone (RZ1) (1); RNA processing > RNA chaperone activities > RNA chaperone (LA/IRP2) (2)
